A KEGG organism pathway
Organism: Candidatus Walczuchella monophlebidarum (Prokaryotes > Bacteria > Bacteroidota > Walczuchella)
The steps and any description are KEGG's general ones. This genome's genes are matched to them by orthology.
Only part of this genome's gene assignments is listed here.

## Reactions
  D-Fructose 6-phosphate => D-Fructose 1,6-bisphosphate. ATP + D-Fructose 6-phosphate <=> ADP + D-Fructose 1,6-bisphosphate (R00756, EC 2.7.1.11). Catalysed by 6-phosphofructokinase 1: pfkA (FNIIJ_104).
  D-Ribose 5-phosphate <=> 5-Phospho-alpha-D-ribose 1-diphosphate. ATP + D-Ribose 5-phosphate <=> AMP + 5-Phospho-alpha-D-ribose 1-diphosphate (R01049, EC 2.7.6.1). Catalysed by ribose-phosphate pyrophosphokinase: prs (FNIIJ_010).

The pathway described above: Pentose phosphate pathway - Candidatus Walczuchella monophlebidarum
KEGG pathway elv00030
Class: Metabolism > Carbohydrate metabolism

The pentose phosphate pathway is a process of glucose turnover that produces NADPH as reducing equivalents and pentoses as essential parts of nucleotides. There are two different phases in the pathway. One is irreversible oxidative phase in which glucose-6P is converted to ribulose-5P by oxidative decarboxylation, and NADPH is generated. The other is reversible non-oxidative phase in which phosphorylated sugars are interconverted to generate xylulose-5P, ribulose-5P, and ribose-5P. Phosphoribosyl pyrophosphate (PRPP) formed from ribose-5P is an activated compound used in the biosynthesis of histidine and purine/pyrimidine nucleotides. This pathway map also shows the Entner-Doudoroff pathway where 6-P-gluconate is dehydrated and then cleaved into pyruvate and glyceraldehyde-3P.

## Modules complete in this genome
  PRPP biosynthesis, ribose-5P => PRPP (M00005)
